Carbon fixation in photosynthetic organisms - Pseudarthrobacter oxydans
KEGG pathway pok00710
Organism: Pseudarthrobacter oxydans (Prokaryotes > Bacteria > Actinomycetota > Pseudarthrobacter)
The steps and any description are KEGG's general ones. This genome's genes are matched to them by orthology.
Class: Metabolism > Energy metabolism

[Reductive pentose phosphate cycle (Calvin cycle) (module M00165, partly present)]
(1) CO2 + D-Ribulose 1,5-bisphosphate => 3-Phospho-D-glycerate. Reaction R00024. No gene is listed for this step.
(2) 3-Phospho-D-glycerate => 3-Phospho-D-glyceroyl phosphate. ATP + 3-Phospho-D-glycerate <=> ADP + 3-Phospho-D-glyceroyl phosphate (R01512, EC 2.7.2.3). Catalysed by phosphoglycerate kinase: SMD14_09785.
(3) 3-Phospho-D-glyceroyl phosphate => D-Glyceraldehyde 3-phosphate. D-Glyceraldehyde 3-phosphate + Orthophosphate + NAD+ <=> 3-Phospho-D-glyceroyl phosphate + NADH + H+ (R01061, EC 1.2.1.12). Catalysed by glyceraldehyde 3-phosphate dehydrogenase (phosphorylating): gap (SMD14_09780), SMD14_11885.
(4) D-Glyceraldehyde 3-phosphate <=> Glycerone phosphate (R01015, EC 5.3.1.1). Catalysed by triosephosphate isomerase (TIM): tpiA (SMD14_09790), SMD14_10660.
(5) D-Glyceraldehyde 3-phosphate + Glycerone phosphate => D-Fructose 1,6-bisphosphate. D-Fructose 1,6-bisphosphate <=> Glycerone phosphate + D-Glyceraldehyde 3-phosphate (R01068, EC 4.1.2.13). Catalysed by fructose-bisphosphate aldolase, class II: fbaA (SMD14_02795), SMD14_05000, SMD14_05235.
(6) D-Fructose 1,6-bisphosphate => D-Fructose 6-phosphate. D-Fructose 1,6-bisphosphate + H2O <=> D-Fructose 6-phosphate + Orthophosphate (R00762, EC 3.1.3.11). Catalysed by fructose-1,6-bisphosphatase II: glpX (SMD14_06330).
(7) D-Fructose 6-phosphate + D-Glyceraldehyde 3-phosphate <=> D-Erythrose 4-phosphate + D-Xylulose 5-phosphate (R01067, EC 2.2.1.1). Catalysed by transketolase: SMD14_01850, SMD14_01855, tkt (SMD14_09830).
(8) D-Erythrose 4-phosphate + Glycerone phosphate => Sedoheptulose 1,7-bisphosphate. Sedoheptulose 1,7-bisphosphate <=> Glycerone phosphate + D-Erythrose 4-phosphate (R01829, EC 4.1.2.13). Catalysed by fructose-bisphosphate aldolase, class II: fbaA, SMD14_05000, SMD14_05235.
(9) From the product of step 7: D-Erythrose 4-phosphate + D-Fructose 6-phosphate => Sedoheptulose 7-phosphate + D-Glyceraldehyde 3-phosphate. Sedoheptulose 7-phosphate + D-Glyceraldehyde 3-phosphate <=> D-Erythrose 4-phosphate + D-Fructose 6-phosphate (R08575, EC 2.2.1.2). Catalysed by transaldolase: tal (SMD14_09825).
(10) From the product of step 8: Sedoheptulose 1,7-bisphosphate => Sedoheptulose 7-phosphate. Reaction R01845. No gene is listed for this step.
(11) Sedoheptulose 7-phosphate + D-Glyceraldehyde 3-phosphate <=> D-Ribose 5-phosphate + D-Xylulose 5-phosphate (R01641, EC 2.2.1.1). Catalysed by transketolase: SMD14_01850, SMD14_01855, tkt.
(12) D-Ribose 5-phosphate <=> D-Ribulose 5-phosphate (R01056, EC 5.3.1.6). Catalysed by ribose 5-phosphate isomerase B: SMD14_01880, SMD14_10680, SMD14_11735.
(13) From the product of step 11: D-Xylulose 5-phosphate => D-Ribulose 5-phosphate. D-Ribulose 5-phosphate <=> D-Xylulose 5-phosphate (R01529, EC 5.1.3.1). Catalysed by ribulose-phosphate 3-epimerase: rpe (SMD14_08545).
(14) D-Ribulose 5-phosphate => D-Ribulose 1,5-bisphosphate. Reaction R01523. No gene is listed for this step.

[Further reactions]
Phosphoenolpyruvate => Oxaloacetate. Orthophosphate + Oxaloacetate <=> H2O + Phosphoenolpyruvate + CO2 (R00345, EC 4.1.1.31). Catalysed by phosphoenolpyruvate carboxylase: ppc (SMD14_03225).
